Glycosylphosphatidylinositol-anchor biosynthesis in Microsporum canis CBS 113480

Class: Glycolipid biosynthesis. Proteins placed by automatic annotation (unreviewed entries).

Other members. Genes: MCYG_00412 (C5FCA1), MCYG_00643 (C5FD71), MCYG_02530 (C5FG26), MCYG_02569 (C5FG65), MCYG_02130 (C5FIY1), MCYG_02158 (C5FJ09), MCYG_03156 (C5FKW5), MCYG_05100 (C5FQX8), MCYG_05266 (C5FRE4), MCYG_05726 (C5FSQ4), MCYG_06379 (C5FUH6), MCYG_06500 (C5FUU7), MCYG_06868 (C5FVW5), MCYG_07799 (C5FXE0), MCYG_08009 (C5FZ87), MCYG_08743 (C5G1C1)
